Regulon: LOC103827531 targets (part 2 of 2)
Species: Brassica rapa
Database: PlantRegMap

Genes with the motif in their promoter, continued:
LOC103852042 LOC103852053 LOC103852071 LOC103852073 LOC103852100 LOC103852116 LOC103852123 LOC103852126 LOC103852202 LOC103852205 LOC103852244 LOC103852265 LOC103852267 LOC103852388 LOC103852432 LOC103852448 LOC103852478 LOC103852484 LOC103852485 LOC103852486 LOC103852513 LOC103852539 LOC103852551 LOC103852579 LOC103852580
LOC103852584 LOC103852698 LOC103852705 LOC103852714 LOC103852734 LOC103852775 LOC103852792 LOC103852804 LOC103852811 LOC103852837 LOC103852850 LOC103852862 LOC103852896 LOC103852907 LOC103852915 LOC103853072 LOC103853196 LOC103853197 LOC103853217 LOC103853227 LOC103853269 LOC103853271 LOC103853274 LOC103853282 LOC103853312
LOC103853323 LOC103853329 LOC103853337 LOC103853355 LOC103853362 LOC103853366 LOC103853374 LOC103853378 LOC103853389 LOC103853396 LOC103853407 LOC103853438 LOC103853439 LOC103853523 LOC103853557 LOC103853590 LOC103853600 LOC103853605 LOC103853624 LOC103853633 LOC103853657 LOC103853675 LOC103853687 LOC103853713 LOC103853730
LOC103853731 LOC103853757 LOC103853777 LOC103853779 LOC103853832 LOC103853842 LOC103853883 LOC103853885 LOC103853920 LOC103853928 LOC103853949 LOC103853962 LOC103853965 LOC103853984 LOC103854034 LOC103854048 LOC103854051 LOC103854068 LOC103854075 LOC103854085 LOC103854103 LOC103854114 LOC103854129 LOC103854143 LOC103854196
LOC103854223 LOC103854230 LOC103854231 LOC103854233 LOC103854263 LOC103854307 LOC103854308 LOC103854324 LOC103854441 LOC103854442 LOC103854445 LOC103854452 LOC103854457 LOC103854469 LOC103854470 LOC103854496 LOC103854499 LOC103854521 LOC103854572 LOC103854601 LOC103854625 LOC103854645 LOC103854681 LOC103854715 LOC103854724
LOC103854732 LOC103854783 LOC103854785 LOC103854810 LOC103854860 LOC103854895 LOC103854898 LOC103854905 LOC103854907 LOC103854933 LOC103854940 LOC103854941 LOC103854952 LOC103854953 LOC103854980 LOC103854992 LOC103855001 LOC103855014 LOC103855015 LOC103855016 LOC103855017 LOC103855036 LOC103855067 LOC103855070 LOC103855087
LOC103855088 LOC103855130 LOC103855132 LOC103855142 LOC103855159 LOC103855186 LOC103855187 LOC103855213 LOC103855232 LOC103855272 LOC103855287 LOC103855339 LOC103855355 LOC103855395 LOC103855396 LOC103855423 LOC103855485 LOC103855511 LOC103855533 LOC103855534 LOC103855544 LOC103855567 LOC103855570 LOC103855585 LOC103855617
LOC103855681 LOC103855690 LOC103855726 LOC103855742 LOC103855744 LOC103855760 LOC103855761 LOC103855774 LOC103855790 LOC103855834 LOC103855844 LOC103855859 LOC103855868 LOC103855954 LOC103855967 LOC103856013 LOC103856028 LOC103856032 LOC103856040 LOC103856047 LOC103856061 LOC103856074 LOC103856076 LOC103856078 LOC103856089
LOC103856091 LOC103856114 LOC103856115 LOC103856116 LOC103856134 LOC103856136 LOC103856142 LOC103856146 LOC103856152 LOC103856169 LOC103856188 LOC103856189 LOC103856223 LOC103856226 LOC103856260 LOC103856316 LOC103856342 LOC103856442 LOC103856447 LOC103856455 LOC103856458 LOC103856480 LOC103856490 LOC103856572 LOC103856578
LOC103856594 LOC103856607 LOC103856628 LOC103856634 LOC103856636 LOC103856654 LOC103856682 LOC103856690 LOC103856702 LOC103856712 LOC103856734 LOC103856743 LOC103856745 LOC103856747 LOC103856759 LOC103856774 LOC103856784 LOC103856790 LOC103856843 LOC103856874 LOC103856932 LOC103856979 LOC103857025 LOC103857048 LOC103857104
LOC103857115 LOC103857147 LOC103857165 LOC103857170 LOC103857173 LOC103857190 LOC103857227 LOC103857230 LOC103857245 LOC103857256 LOC103857286 LOC103857301 LOC103857329 LOC103857333 LOC103857335 LOC103857389 LOC103857415 LOC103857473 LOC103857477 LOC103857485 LOC103857560 LOC103857561 LOC103857610 LOC103857638 LOC103857639
LOC103857642 LOC103857654 LOC103857671 LOC103857694 LOC103857732 LOC103857789 LOC103857791 LOC103857801 LOC103857818 LOC103857845 LOC103857846 LOC103857855 LOC103857890 LOC103857905 LOC103857969 LOC103857986 LOC103857994 LOC103858033 LOC103858046 LOC103858057 LOC103858080 LOC103858103 LOC103858111 LOC103858115 LOC103858119
LOC103858197 LOC103858198 LOC103858201 LOC103858212 LOC103858225 LOC103858248 LOC103858265 LOC103858298 LOC103858303 LOC103858352 LOC103858354 LOC103858355 LOC103858363 LOC103858370 LOC103858384 LOC103858420 LOC103858427 LOC103858446 LOC103858452 LOC103858505 LOC103858535 LOC103858571 LOC103858580 LOC103858582 LOC103858593
LOC103858595 LOC103858676 LOC103858691 LOC103858699 LOC103858717 LOC103858739 LOC103858768 LOC103858785 LOC103858793 LOC103858812 LOC103858834 LOC103858853 LOC103858879 LOC103858890 LOC103858929 LOC103858941 LOC103858947 LOC103858966 LOC103858974 LOC103858976 LOC103858986 LOC103859010 LOC103859037 LOC103859068 LOC103859073
LOC103859084 LOC103859103 LOC103859126 LOC103859139 LOC103859144 LOC103859189 LOC103859283 LOC103859286 LOC103859297 LOC103859316 LOC103859334 LOC103859338 LOC103859341 LOC103859348 LOC103859349 LOC103859401 LOC103859402 LOC103859407 LOC103859421 LOC103859440 LOC103859441 LOC103859468 LOC103859478 LOC103859488 LOC103859519
LOC103859576 LOC103859577 LOC103859660 LOC103859682 LOC103859706 LOC103859716 LOC103859739 LOC103859751 LOC103859838 LOC103859890 LOC103859958 LOC103859960 LOC103859981 LOC103859987 LOC103859996 LOC103860023 LOC103860065 LOC103860082 LOC103860105 LOC103860134 LOC103860265 LOC103860301 LOC103860307 LOC103860317 LOC103860318
LOC103860322 LOC103860382 LOC103860385 LOC103860395 LOC103860423 LOC103860454 LOC103860475 LOC103860477 LOC103860480 LOC103860497 LOC103860510 LOC103860525 LOC103860532 LOC103860533 LOC103860576 LOC103860577 LOC103860580 LOC103860587 LOC103860606 LOC103860608 LOC103860610 LOC103860621 LOC103860643 LOC103860667 LOC103860676
LOC103860699 LOC103860727 LOC103860759 LOC103860760 LOC103860786 LOC103860788 LOC103860808 LOC103860844 LOC103860857 LOC103860869 LOC103860906 LOC103860914 LOC103860985 LOC103861011 LOC103861080 LOC103861083 LOC103861155 LOC103861169 LOC103861196 LOC103861207 LOC103861219 LOC103861239 LOC103861252 LOC103861270 LOC103861311
LOC103861322 LOC103861372 LOC103861407 LOC103861419 LOC103861422 LOC103861423 LOC103861438 LOC103861517 LOC103861553 LOC103861560 LOC103861573 LOC103861659 LOC103861686 LOC103861695 LOC103861711 LOC103861739 LOC103861744 LOC103861802 LOC103861803 LOC103861820 LOC103861849 LOC103861867 LOC103861869 LOC103861870 LOC103861904
LOC103861938 LOC103861955 LOC103861972 LOC103861977 LOC103861980 LOC103861982 LOC103861989 LOC103862028 LOC103862043 LOC103862062 LOC103862092 LOC103862148 LOC103862149 LOC103862185 LOC103862189 LOC103862196 LOC103862207 LOC103862209 LOC103862210 LOC103862229 LOC103862237 LOC103862248 LOC103862250 LOC103862267 LOC103862271
LOC103862275 LOC103862276 LOC103862295 LOC103862301 LOC103862322 LOC103862387 LOC103862436 LOC103862453 LOC103862481 LOC103862521 LOC103862549 LOC103862559 LOC103862616 LOC103862696 LOC103862717 LOC103862718 LOC103862719 LOC103862726 LOC103862821 LOC103862832 LOC103862840 LOC103862859 LOC103862872 LOC103862886 LOC103862907
LOC103862924 LOC103862974 LOC103863013 LOC103863018 LOC103863066 LOC103863102 LOC103863175 LOC103863183 LOC103863211 LOC103863233 LOC103863238 LOC103863244 LOC103863246 LOC103863253 LOC103863302 LOC103863314 LOC103863352 LOC103863371 LOC103863391 LOC103863395 LOC103863441 LOC103863458 LOC103863472 LOC103863483 LOC103863494
LOC103863543 LOC103863545 LOC103863614 LOC103863644 LOC103863661 LOC103863701 LOC103863706 LOC103863743 LOC103863759 LOC103863761 LOC103863766 LOC103863791 LOC103863795 LOC103863810 LOC103863812 LOC103863822 LOC103863824 LOC103863851 LOC103863882 LOC103863949 LOC103863960 LOC103863965 LOC103864006 LOC103864034 LOC103864049
LOC103864050 LOC103864066 LOC103864069 LOC103864120 LOC103864177 LOC103864185 LOC103864205 LOC103864228 LOC103864231 LOC103864252 LOC103864257 LOC103864259 LOC103864280 LOC103864341 LOC103864355 LOC103864361 LOC103864380 LOC103864395 LOC103864401 LOC103864420 LOC103864439 LOC103864462 LOC103864469 LOC103864472 LOC103864489
LOC103864492 LOC103864497 LOC103864560 LOC103864564 LOC103864577 LOC103864598 LOC103864615 LOC103864733 LOC103864744 LOC103864767 LOC103864827 LOC103864840 LOC103864867 LOC103864895 LOC103864925 LOC103864963 LOC103864973 LOC103864989 LOC103864993 LOC103864997 LOC103865001 LOC103865015 LOC103865027 LOC103865039 LOC103865057
LOC103865077 LOC103865078 LOC103865079 LOC103865084 LOC103865100 LOC103865101 LOC103865111 LOC103865115 LOC103865116 LOC103865144 LOC103865146 LOC103865152 LOC103865155 LOC103865157 LOC103865200 LOC103865206 LOC103865234 LOC103865238 LOC103865259 LOC103865265 LOC103865306 LOC103865307 LOC103865308 LOC103865325 LOC103865355
LOC103865365 LOC103865368 LOC103865397 LOC103865415 LOC103865429 LOC103865449 LOC103865462 LOC103865483 LOC103865491 LOC103865506 LOC103865526 LOC103865540 LOC103865549 LOC103865552 LOC103865561 LOC103865585 LOC103865605 LOC103865625 LOC103865626 LOC103865672 LOC103865688 LOC103865709 LOC103865732 LOC103865736 LOC103865762
LOC103865773 LOC103865791 LOC103865813 LOC103865821 LOC103865851 LOC103865853 LOC103865867 LOC103865879 LOC103865897 LOC103865927 LOC103865985 LOC103866009 LOC103866044 LOC103866062 LOC103866086 LOC103866104 LOC103866106 LOC103866117 LOC103866118 LOC103866175 LOC103866198 LOC103866218 LOC103866230 LOC103866231 LOC103866275
LOC103866279 LOC103866285 LOC103866288 LOC103866327 LOC103866340 LOC103866357 LOC103866374 LOC103866453 LOC103866458 LOC103866459 LOC103866479 LOC103866488 LOC103866520 LOC103866528 LOC103866531 LOC103866594 LOC103866596 LOC103866610 LOC103866611 LOC103866635 LOC103866643 LOC103866660 LOC103866679 LOC103866689 LOC103866702
LOC103866704 LOC103866724 LOC103866759 LOC103866761 LOC103866871 LOC103866917 LOC103866976 LOC103867019 LOC103867053 LOC103867076 LOC103867077 LOC103867087 LOC103867099 LOC103867127 LOC103867128 LOC103867129 LOC103867158 LOC103867163 LOC103867186 LOC103867190 LOC103867191 LOC103867207 LOC103867208 LOC103867218 LOC103867225
LOC103867244 LOC103867245 LOC103867252 LOC103867257 LOC103867262 LOC103867274 LOC103867283 LOC103867342 LOC103867353 LOC103867372 LOC103867421 LOC103867424 LOC103867434 LOC103867452 LOC103867487 LOC103867490 LOC103867507 LOC103867527 LOC103867539 LOC103867590 LOC103867610 LOC103867625 LOC103867633 LOC103867642 LOC103867651
LOC103867694 LOC103867708 LOC103867714 LOC103867765 LOC103867789 LOC103867806 LOC103867819 LOC103867832 LOC103867867 LOC103867873 LOC103867881 LOC103867903 LOC103867913 LOC103867919 LOC103867934 LOC103867939 LOC103867951 LOC103867969 LOC103867985 LOC103867986 LOC103867992 LOC103867995 LOC103868056 LOC103868067 LOC103868079
LOC103868088 LOC103868109 LOC103868166 LOC103868177 LOC103868181 LOC103868186 LOC103868202 LOC103868233 LOC103868242 LOC103868259 LOC103868291 LOC103868299 LOC103868316 LOC103868330 LOC103868373 LOC103868385 LOC103868392 LOC103868399 LOC103868430 LOC103868431 LOC103868476 LOC103868532 LOC103868597 LOC103868605 LOC103868653
LOC103868664 LOC103868679 LOC103868680 LOC103868705 LOC103868731 LOC103868755 LOC103868763 LOC103868838 LOC103868841 LOC103868924 LOC103868974 LOC103868978 LOC103869036 LOC103869047 LOC103869069 LOC103869073 LOC103869157 LOC103869209 LOC103869275 LOC103869277 LOC103869287 LOC103869308 LOC103869325 LOC103869369 LOC103869373
LOC103869407 LOC103869416 LOC103869433 LOC103869443 LOC103869492 LOC103869505 LOC103869541 LOC103869562 LOC103869563 LOC103869580 LOC103869593 LOC103869594 LOC103869641 LOC103869642 LOC103869698 LOC103869711 LOC103869720 LOC103869783 LOC103869901 LOC103869906 LOC103869909 LOC103870020 LOC103870032 LOC103870057 LOC103870081
LOC103870144 LOC103870201 LOC103870206 LOC103870210 LOC103870227 LOC103870235 LOC103870300 LOC103870315 LOC103870405 LOC103870429 LOC103870438 LOC103870463 LOC103870527 LOC103870561 LOC103870602 LOC103870604 LOC103870625 LOC103870656 LOC103870658 LOC103870663 LOC103870695 LOC103870727 LOC103870737 LOC103870748 LOC103870777
LOC103870784 LOC103870791 LOC103870809 LOC103870846 LOC103870862 LOC103870889 LOC103870907 LOC103870939 LOC103870946 LOC103870949 LOC103871002 LOC103871032 LOC103871044 LOC103871048 LOC103871074 LOC103871115 LOC103871119 LOC103871137 LOC103871164 LOC103871169 LOC103871219 LOC103871253 LOC103871273 LOC103871290 LOC103871309
LOC103871313 LOC103871330 LOC103871348 LOC103871399 LOC103871426 LOC103871435 LOC103871457 LOC103871481 LOC103871484 LOC103871493 LOC103871507 LOC103871531 LOC103871575 LOC103871679 LOC103871752 LOC103871774 LOC103871818 LOC103871825 LOC103871833 LOC103871838 LOC103871883 LOC103871891 LOC103871910 LOC103871954 LOC103871965
LOC103871966 LOC103871980 LOC103871985 LOC103872018 LOC103872098 LOC103872106 LOC103872119 LOC103872121 LOC103872161 LOC103872186 LOC103872209 LOC103872212 LOC103872221 LOC103872252 LOC103872270 LOC103872272 LOC103872291 LOC103872335 LOC103872339 LOC103872354 LOC103872381 LOC103872395 LOC103872407 LOC103872423 LOC103872459
LOC103872461 LOC103872470 LOC103872486 LOC103872520 LOC103872673 LOC103872697 LOC103872701 LOC103872722 LOC103872731 LOC103872734 LOC103872803 LOC103872826 LOC103872862 LOC103872864 LOC103872865 LOC103872866 LOC103872867 LOC103872869 LOC103872877 LOC103872895 LOC103872958 LOC103873040 LOC103873044 LOC103873048 LOC103873098
LOC103873115 LOC103873134 LOC103873148 LOC103873151 LOC103873166 LOC103873183 LOC103873261 LOC103873264 LOC103873268 LOC103873290 LOC103873297 LOC103873325 LOC103873329 LOC103873336 LOC103873346 LOC103873354 LOC103873357 LOC103873358 LOC103873435 LOC103873441 LOC103873448 LOC103873494 LOC103873517 LOC103873565 LOC103873596
LOC103873624 LOC103873641 LOC103873656 LOC103873673 LOC103873732 LOC103873744 LOC103873745 LOC103873753 LOC103873760 LOC103873769 LOC103873770 LOC103873776 LOC103873783 LOC103873789 LOC103873797 LOC103873901 LOC103873903 LOC103873979 LOC103873980 LOC103874026 LOC103874027 LOC103874049 LOC103874054 LOC103874063 LOC103874086
LOC103874113 LOC103874158 LOC103874180 LOC103874181 LOC103874187 LOC103874229 LOC103874239 LOC103874244 LOC103874262 LOC103874273 LOC103874278 LOC103874296 LOC103874391 LOC103874406 LOC103874456 LOC103874482 LOC103874498 LOC103874501 LOC103874502 LOC103874571 LOC103874573 LOC103874578 LOC103874580 LOC103874583 LOC103874591
LOC103874597 LOC103874598 LOC103874610 LOC103874624 LOC103874632 LOC103874638 LOC103874662 LOC103874671 LOC103874672 LOC103874680 LOC103874685 LOC103874691 LOC103874692 LOC103874694 LOC103874698 LOC103874719 LOC103874746 LOC103874776 LOC103874807 LOC103874904 LOC103874928 LOC103874939 LOC103875018 LOC103875041 LOC103875051
LOC103875055 LOC103875113 LOC103875141 LOC103875144 LOC103875198 LOC103875200 LOC103875250 LOC103875255 LOC103875258 LOC103875270 LOC103875274 LOC103875299 LOC103875323 LOC103875390 LOC103875400 LOC103875405 LOC103875430 MIR5711 MIR5726 TRNAA-AGC TRNAA-CGC TRNAA-GGC TRNAA-UGC TRNAC-GCA TRNAE-CUC
TRNAE-UUC TRNAF-GAA TRNAG-CCC TRNAG-GCC TRNAI-AAU TRNAK-CUU TRNAK-UUU TRNAL-AAG TRNAL-CAG TRNAL-UAA TRNAM-CAU TRNAP-AGG TRNAP-UGG TRNAQ-CUG TRNAR-ACG TRNAR-CCU TRNAR-UCG TRNAS-GCU TRNAS-UGA TRNAV-AAC
